One subsystem of Path2Models BMID000000142533, a genome-scale metabolic model of Gloeocapsa sp. PCC 7428: 29 reactions and 24 genes.
The model assigns no subsystems; reactions are grouped by the KEGG pathway of their KEGG reaction, so a group may be only a fragment of its pathway. Arrows are two-way because the pipeline did not curate directions.

1. L-serine hydro-lyase [adding 1-C-(indol-3-yl)glycerol 3-phosphate; L-tryptophan and glyceraldehyde-3-phosphate-forming], EC 4.2.1.20
   H2O + D-glyceraldehyde 3-phosphate + L-tryptophan zwitterion <-> L-serine + (1S,2R)-1-C-(indol-3-yl)glycerol 3-phosphate(2-)  (intracellular)
   Genes: Glo7428_1003 or Glo7428_1691 or Glo7428_3916

2. (1S,2R)-1-C-(indol-3-yl)glycerol 3-phosphate D-glyceraldehyde-3-phosphate-lyase, EC 4.1.2.8, 4.2.1.20
   indole + D-glyceraldehyde 3-phosphate <-> (1S,2R)-1-C-(indol-3-yl)glycerol 3-phosphate(2-)  (intracellular)
   Genes: Glo7428_3916

3. 1-(2-Carboxyphenylamino)-1-deoxy-D-ribulose-5-phosphate carboxy-lyase(cyclizing), EC 4.1.1.48
   H(+) + 1-(2-carboxylatophenylamino)-1-deoxy-D-ribulose 5-phosphate(3-) <-> CO(2) + H2O + (1S,2R)-1-C-(indol-3-yl)glycerol 3-phosphate(2-)  (intracellular)
   Genes: Glo7428_3188

4. prephenate hydro-lyase (decarboxylating; phenylpyruvate-forming), EC 1.3.1.12, 4.2.1.51, 4.2.1.91
   H(+) + prephenate <-> CO(2) + H2O + keto-phenylpyruvate  (intracellular)
   Genes: Glo7428_3748

5. L-arogenate hydro-lyase (decarboxylating; L-phenylalanine-forming), EC 4.2.1.51, 4.2.1.91
   H(+) + L-arogenate(1-) <-> CO(2) + H2O + L-phenylalanine  (intracellular)
   Genes: Glo7428_3748

6. L-arogenate:NADP+ oxidoreductase, EC 1.3.1.43, 1.3.1.78, 1.3.1.79
   CO(2) + NADPH + L-tyrosine zwitterion <-> NADP(+) + L-arogenate(1-)  (intracellular)
   Genes: Glo7428_1710

7. L-arogenate:NAD+ oxidoreductase, EC 1.3.1.43, 1.3.1.79
   NADH(2-) + CO(2) + L-tyrosine zwitterion <-> L-arogenate(1-) + NAD(+)  (intracellular)
   Genes: Glo7428_1710

8. L-phenylalanine:NAD+ oxidoreductase (deaminating), EC 1.4.1.20, 1.4.1.9
   H2O + NAD(+) + L-phenylalanine <-> H(+) + NADH(2-) + NH4(+) + keto-phenylpyruvate  (intracellular)
   Genes: Glo7428_1532 or Glo7428_2154 or Glo7428_3573

9. shikimate:NAD+ 3-oxidoreductase, EC 1.1.1.-, 1.1.1.25, 1.1.1.282
   H(+) + NADH(2-) + 3-Dehydroshikimate <-> shikimate + NAD(+)  (intracellular)
   Genes: Glo7428_3517

10. ATP:shikimate 3-phosphotransferase, EC 2.7.1.71
   H(+) + 3-phosphoshikimate + ADP <-> ATP + shikimate  (intracellular)
   Genes: Glo7428_2921

11. Shikimate:NADP+ 3-oxidoreductase, EC 1.1.1.25, 1.1.1.282
   H(+) + NADPH + 3-Dehydroshikimate <-> NADP(+) + shikimate  (intracellular)
   Genes: Glo7428_3517

12. Shikimate:pyrroloquinoline-quinone 3-oxidoreductase, EC 1.1.5.8, 1.1.99.25
   3-Dehydroshikimate + pyrroloquinoline quinol(3-) <-> pyrroloquinoline quinone + shikimate  (intracellular)
   Genes: Glo7428_3517

13. chorismate pyruvate-lyase (amino-accepting; anthranilate-forming), EC 4.1.3.27
   H(+) + anthranilate + H2O + pyruvate <-> NH4(+) + chorismate(2-)  (intracellular)
   Genes: Glo7428_0330 or Glo7428_0542

14. 5-O-(1-Carboxyvinyl)-3-phosphoshikimate phosphate-lyase (chorismate-forming), EC 4.2.3.5
   chorismate(2-) + phosphate <-> 5-O-(1-carboxylatovinyl)-3-phosphonatoshikimate  (intracellular)
   Genes: Glo7428_0338

15. Phosphoenolpyruvate:3-phosphoshikimate 5-O-(1-carboxyvinyl)-transferase, EC 2.5.1.19
   3-phosphoshikimate + phosphoenolpyruvate <-> 5-O-(1-carboxylatovinyl)-3-phosphonatoshikimate + phosphate  (intracellular)
   Genes: Glo7428_0717

16. Chorismate pyruvate-lyase (amino-accepting), EC 4.1.3.27
   H(+) + anthranilate + pyruvate + L-glutamate <-> chorismate(2-) + L-glutamine zwitterion  (intracellular)
   Genes: Glo7428_0330 or Glo7428_0542

17. Chorismate pyruvatemutase, EC 5.4.99.5
   chorismate(2-) <-> prephenate  (intracellular)
   Genes: Glo7428_0563

18. L-Phenylalanine:oxygen oxidoreductase (deaminating), EC 1.4.3.2
   H2O + dioxygen + L-phenylalanine <-> NH4(+) + keto-phenylpyruvate + hydrogen peroxide  (intracellular)
   Genes: Glo7428_1532 or Glo7428_2154 or Glo7428_3573

19. L-Tyrosine:oxygen oxidoreductase (deaminating), EC 1.4.3.2
   H(+) + H2O + dioxygen + L-tyrosine zwitterion <-> H(+) + NH4(+) + 3-(4-hydroxyphenyl)pyruvate + hydrogen peroxide  (intracellular)
   Genes: Glo7428_1532 or Glo7428_2154 or Glo7428_3573

20. L-tyrosine:2-oxoglutarate aminotransferase, EC 2.6.1.1, 2.6.1.5, 2.6.1.57, 2.6.1.9
   2-oxoglutarate + L-tyrosine zwitterion <-> 3-(4-hydroxyphenyl)pyruvate + L-glutamate  (intracellular)
   Genes: Glo7428_2154 or Glo7428_1532 or Glo7428_3573

21. L-tyrosine:pyruvate aminotransferase, EC 2.6.1.58
   pyruvate + L-tyrosine zwitterion <-> 3-(4-hydroxyphenyl)pyruvate + L-alanine zwitterion  (intracellular)
   Genes: Glo7428_1532 or Glo7428_2154 or Glo7428_3573

22. L-phenylalanine:pyruvate aminotransferase, EC 2.6.1.58
   pyruvate + L-phenylalanine <-> keto-phenylpyruvate + L-alanine zwitterion  (intracellular)
   Genes: Glo7428_1532 or Glo7428_2154 or Glo7428_3573

23. L-Phenylalanine:2-oxoglutarate aminotransferase, EC 2.6.1.1, 2.6.1.24, 2.6.1.42, 2.6.1.5, 2.6.1.57, 2.6.1.58, 2.6.1.60, 2.6.1.7, 2.6.1.9
   2-oxoglutarate + L-phenylalanine <-> keto-phenylpyruvate + L-glutamate  (intracellular)
   Genes: Glo7428_1532 or Glo7428_3573 or Glo7428_2154

24. L-serine hydro-lyase (adding indole; L-tryptophan-forming), EC 4.2.1.122, 4.2.1.20
   H2O + L-tryptophan zwitterion <-> indole + L-serine  (intracellular)
   Genes: Glo7428_1003 or Glo7428_1691 or Glo7428_3916

25. Phosphoenolpyruvate:D-erythrose-4-phosphate C-(1-carboxyvinyl)transferase (phosphate hydrolysing, 2-carboxy-2-oxoethyl-forming), EC 2.5.1.54, 4.1.2.15
   H2O + D-erythrose 4-phosphate(2-) + phosphoenolpyruvate <-> 7-phospho-2-dehydro-3-deoxy-D-arabino-heptonate + phosphate  (intracellular)
   Genes: Glo7428_1460 or Glo7428_2149

26. 2-Dehydro-3-deoxy-D-arabino-heptonate 7-phosphate phosphate-lyase (cyclyzing), EC 4.2.3.4, 4.6.1.3
   (-)-3-dehydroquinate + phosphate <-> 7-phospho-2-dehydro-3-deoxy-D-arabino-heptonate  (intracellular)
   Genes: Glo7428_0525 or Glo7428_0587 or Glo7428_1175

27. N-(5-Phospho-D-ribosyl)anthranilate:pyrophosphate phosphoribosyl-transferase, EC 2.4.2.18
   anthranilate + 5-phosphoribosyl diphosphate <-> diphosphate(3-) + N-(5-phosphonato-beta-D-ribosyl)anthranilate  (intracellular)
   Genes: Glo7428_0440

28. N-(5-Phospho-beta-D-ribosyl)anthranilate ketol-isomerase, EC 5.3.1.24
   N-(5-phosphonato-beta-D-ribosyl)anthranilate <-> 1-(2-carboxylatophenylamino)-1-deoxy-D-ribulose 5-phosphate(3-)  (intracellular)
   Genes: Glo7428_0155

29. 3-Dehydroquinate hydro-lyase, EC 4.2.1.10
   H2O + 3-Dehydroshikimate <-> (-)-3-dehydroquinate  (intracellular)
   Genes: Glo7428_2941

Subsystem: Phenylalanine, tyrosine and tryptophan biosynthesis